# APOA2
Organism: Callithrix jacchus

Receptors in cell-cell communication lists:
TREM2: listed by ConnectomeDB2025; inferred from the human pair; PMID 27477018